A KEGG organism pathway
Organism: Candidatus Electrothrix scaldis (Prokaryotes > Bacteria > Thermodesulfobacteriota > Electrothrix)
Genes are placed on KEGG's reference pathway by orthology. The organism may not use every step.

## Reaction sequence 1 (genes listed for only part of it)
(1) Acetyl-CoA + Oxaloacetate <=> Citrate. Citrate + CoA <=> Acetyl-CoA + H2O + Oxaloacetate (R00351, EC 2.3.3.1). Catalysed by citrate synthase: SD837_07965.
(2) Citrate <=> Isocitrate. Citrate <=> cis-Aconitate + H2O (R01325, EC 4.2.1.3). Catalysed by aconitate hydratase A / 2-methylisocitrate dehydratase: SD837_12055, acnA (SD837_12380). Then: Isocitrate <=> cis-Aconitate + H2O (R01900, EC 4.2.1.3). Catalysed by aconitate hydratase A / 2-methylisocitrate dehydratase: SD837_12055, acnA. Alternatively: Citrate <=> Isocitrate (R01324, EC 4.2.1.3). Catalysed by aconitate hydratase A / 2-methylisocitrate dehydratase: SD837_12055, acnA.
(3) Isocitrate => 2-Oxoglutarate. Isocitrate + NADP+ <=> Oxalosuccinate + NADPH + H+ (R01899, EC 1.1.1.42). Catalysed by isocitrate dehydrogenase: SD837_00960. Then: Oxalosuccinate <=> 2-Oxoglutarate + CO2 (R00268, EC 1.1.1.42). Catalysed by isocitrate dehydrogenase: SD837_00960. Alternatively: Isocitrate + NADP+ <=> 2-Oxoglutarate + CO2 + NADPH + H+ (R00267, EC 1.1.1.42). Catalysed by isocitrate dehydrogenase: SD837_00960.
(4) 2-Oxoglutarate + Enzyme N6-(lipoyl)lysine => [Dihydrolipoyllysine-residue succinyltransferase] S-succinyldihydrolipoyllysine. Reaction R00621 then R03316 or R01700. No gene is listed for this step.
(5) [Dihydrolipoyllysine-residue succinyltransferase] S-succinyldihydrolipoyllysine <=> Succinyl-CoA + Enzyme N6-(dihydrolipoyl)lysine. Reaction R02570. No gene is listed for this step.
(6) Enzyme N6-(dihydrolipoyl)lysine <=> Enzyme N6-(lipoyl)lysine. Reaction R07618. No gene is listed for this step.
  Alternative to steps 4-5: 2-Oxoglutarate <=> Succinyl-CoA. 2 Reduced ferredoxin + Succinyl-CoA + CO2 + 2 H+ <=> 2 Oxidized ferredoxin + 2-Oxoglutarate + CoA (R01197, EC 1.2.7.11, 1.2.7.3). Catalysed by 2-oxoglutarate/2-oxoacid ferredoxin oxidoreductase subunit alpha: SD837_14280, SD837_17730; 2-oxoglutarate/2-oxoacid ferredoxin oxidoreductase subunit beta: SD837_14275, SD837_17725; 2-oxoglutarate ferredoxin oxidoreductase subunit delta: SD837_14285; 2-oxoglutarate ferredoxin oxidoreductase subunit gamma: SD837_14270.
(7) Succinyl-CoA <=> Succinate. ATP + Succinate + CoA <=> ADP + Orthophosphate + Succinyl-CoA (R00405, EC 6.2.1.5). Catalysed by succinyl-CoA synthetase alpha subunit: sucD (SD837_09225); succinyl-CoA synthetase beta subunit: sucC (SD837_09220).
(8) Succinate <=> Fumarate. Quinone + Succinate <=> Hydroquinone + Fumarate (R02164, EC 1.3.5.1). Catalysed by succinate dehydrogenase flavoprotein subunit: SD837_06515; succinate dehydrogenase iron-sulfur subunit: SD837_06545; succinate dehydrogenase cytochrome b subunit: SD837_06510.
(9) Fumarate <=> (S)-Malate. (S)-Malate <=> Fumarate + H2O (R01082, EC 4.2.1.2). Catalysed by fumarate hydratase, class I: SD837_03280.
(10) (S)-Malate <=> Oxaloacetate. (S)-Malate + NAD+ <=> Oxaloacetate + NADH + H+ (R00342, EC 1.1.1.37). Catalysed by malate dehydrogenase: SD837_15940, mdh (SD837_18705).

## Further reactions
  Pyruvate <=> Acetyl-CoA. 2 Reduced ferredoxin + Acetyl-CoA + CO2 + 2 H+ <=> 2 Oxidized ferredoxin + Pyruvate + CoA (R01196, EC 1.2.7.1, 1.2.7.11). Catalysed by 2-oxoglutarate/2-oxoacid ferredoxin oxidoreductase subunit alpha: SD837_14280, SD837_17730; 2-oxoglutarate/2-oxoacid ferredoxin oxidoreductase subunit beta: SD837_14275, SD837_17725; pyruvate-ferredoxin/flavodoxin oxidoreductase: nifJ (SD837_09935).
  Oxaloacetate => Phosphoenolpyruvate. GTP + Oxaloacetate <=> GDP + Phosphoenolpyruvate + CO2 (R00431, EC 4.1.1.32). Catalysed by phosphoenolpyruvate carboxykinase (GTP): SD837_00870.
  Oxaloacetate => Phosphoenolpyruvate. ITP + Oxaloacetate <=> IDP + Phosphoenolpyruvate + CO2 (R00726, EC 4.1.1.32). Catalysed by phosphoenolpyruvate carboxykinase (GTP): SD837_00870.
  Pyruvate => Oxaloacetate. ATP + Pyruvate + HCO3- <=> ADP + Orthophosphate + Oxaloacetate (R00344, EC 6.4.1.1). Catalysed by pyruvate carboxylase subunit A: SD837_03450; pyruvate carboxylase subunit B: SD837_03455.

The pathway described above: Citrate cycle (TCA cycle) - Candidatus Electrothrix scaldis
KEGG pathway esd00020
Class: Metabolism > Carbohydrate metabolism

## Modules complete in this genome
  Citrate cycle, first carbon oxidation, oxaloacetate => 2-oxoglutarate (M00010)
  Citrate cycle, second carbon oxidation, 2-oxoglutarate => oxaloacetate (M00011)
  Gluconeogenesis, oxaloacetate => fructose-6P (M00003)
  Citrate cycle (TCA cycle, Krebs cycle) (M00009)
  Pyruvate oxidation, pyruvate => acetyl-CoA (M00307)
